Mitophagy - animal - Lemur catta (Ring-tailed lemur)
KEGG pathway lcat04137
Organism: Lemur catta (Ring-tailed lemur) (Eukaryotes > Animals > Mammals > Primates)
Projected from a reference pathway through KEGG orthologs, so not all of it need apply to this organism.
Class: Cellular Processes > Transport and catabolism

Mitochondria act as the energy powerhouse of the cell, and are essential for eukaryotic cells to grow and function normally. However, deleterious byproducts of oxidative phosphorylation process called reactive oxidative species (ROS) lead to mitochondrial dysfunction. If the damage is too excessive to be repaired, such mitochondria are selectively recognized and targeted for degradation by a specific mode of autophagy, termed mitophagy. The loss of the mitochondrial membrane potential can induce mitophagy, involving the kinase PINK1 and the E3 ligase Parkin. PINK1 serves as the sensor for the mitochondrial depolarization and recruits Parkin, followed by ubiquitin-dependent recruitment of mitophagy receptors. There are also several PINK1/Parkin-independent mitophagy pathways, in which a group of LIR-containing receptors are required in response to different stimuli. Mitophagy contributes to the maintenance of a healthy mitochondrial network and the prevention of programmed cell death.

## Interactions and regulation (reference wiring, genes placed by orthology)
* AMFR activates the complex of UBA52 group (UBA52, RPS27A, UBB, UBC, 123635431 [RP-L40e], 123649674 [RP-L40e], 123628005 [RP-S27Ae], 123628096 [RP-S27Ae], 123633935 [RP-S27Ae]) + MFN1 group (MFN1, MFN2, RHOT1, RHOT2, FKBP8, TOMM70) by ubiquitination.
* SMURF2/SMURF1 activates the complex of UBA52 group + MFN1 group by ubiquitination.
* TRAF2 activates the complex of UBA52 group + MFN1 group by ubiquitination.
* MARCHF5 activates the complex of UBA52 group + MFN1 group by ubiquitination.
* AMBRA1 activates PINK1 and HUWE1.
* PINK1 activates BCL2L1 by phosphorylation.
* BCL2L1 inhibits PGAM5.
* HUWE1 activates the complex of UBA52 group + MFN1 group by ubiquitination.
* The complex of PINK1 + TOMM40/TOMM40L + TOMM70 + TOMM20/TOMM20L/123623281 [TOM20] + TOMM7 activates SIAH1, ARIH1 and BECN1.
* The complex of PINK1 + TOMM40/TOMM40L + TOMM70 + TOMM20/TOMM20L/123623281 [TOM20] + TOMM7 activates PRKN by phosphorylation.
* ARIH1 activates the complex of UBA52 group + MFN1 group by ubiquitination.
* SIAH1 activates the complex of UBA52 group + MFN1 group by ubiquitination.
* PRKN activates the complex of UBA52 group + MFN1 group by ubiquitination.
* PRKN inhibits MFN2.
* MFN2 binds OPA1.
* MUL1 activates the complex of UBA52 group + MFN1 group by ubiquitination.
* TBK1 activates SQSTM1, CALCOCO2 and OPTN by phosphorylation.
* CALCOCO2 binds GABARAPL2 group (GABARAPL2, GABARAPL1, GABARAP, MAP1LC3A, MAP1LC3B, MAP1LC3C).
* SQSTM1 binds GABARAPL2 group.
* OPTN binds GABARAPL2 group.
* USP8 activates PRKN.
* USP15 inhibits MFN1 group.
* MFN1 group binds TAX1BP1, SQSTM1, CALCOCO2, OPTN and NBR1.
* TAX1BP1 binds GABARAPL2 group.
* NBR1 binds GABARAPL2 group.
* USP30 inhibits MFN1 group.
* ULK1 activates BNIP3 and BNIP3L by phosphorylation.
* BNIP3L binds GABARAPL2 group.
* BNIP3 binds GABARAPL2 group.
* EIF2AK3 phosphorylates EIF2S1.
* EIF2S1 activates ATF4.
* ATF4 induces expression of PRKN.
* HRAS group (HRAS, KRAS, NRAS, MRAS, RRAS, RRAS2) indirectly activates HIF1A.
* HIF1A induces expression of BNIP3 and BNIP3L.
* MAPK9/MAPK10/MAPK8 activates JUN by phosphorylation.
* E2F1 induces expression of BNIP3.
* RELA represses expression of BNIP3.
* BCL2L13 binds GABARAPL2 group.
* FKBP8 binds GABARAPL2 group.
* MUL1 binds GABARAPL2 group.
* SAMM50 binds GABARAPL2 group.
* PHB2 binds GABARAPL2 group.
* NLRX1 binds GABARAPL2 group.
* MTX1/MTX2/MTX3 binds GABARAPL2 group.
* FOXO3 activates CITED2.
* CITED2 represses expression of BNIP3L.
* SP1 induces expression of BNIP3L.
* TP53 induces expression of BNIP3L.
* RABGEF1 activates RAB5A/RAB5B/RAB5C.
* The complex of MON1A/MON1B + CCZ1 activates RAB7A/RAB7B.
* PRKN indirectly activates MITF, TFEB and TFE3.
* FIS1 activates TBC1D15/TBC1D17.
* TBC1D15/TBC1D17 activates RAB7A/RAB7B.

## Genes
* HRAS (123642937): GTPase HRas isoform X1 [K02833]
* 123635431: LOW QUALITY PROTEIN: ubiquitin-60S ribosomal protein L40-like [K02927]
* UBA52 (123638661): ubiquitin-60S ribosomal protein L40 [K02927]
* 123649674: ubiquitin-like [K02927]
* 123628005: ubiquitin-40S ribosomal protein S27a-like [K02977]
* 123628096: ubiquitin-40S ribosomal protein S27a-like [K02977]
* 123633935: ubiquitin-40S ribosomal protein S27a-like [K02977]
* RPS27A (123636925): ubiquitin-40S ribosomal protein S27a [K02977]
* CSNK2A1 (123622878): casein kinase II subunit alpha [K03097; EC 2.7.11.1]
* CSNK2A2 (123625262): casein kinase II subunit alpha' isoform X1 [K03097; EC 2.7.11.1]
* CSNK2B (123631736): casein kinase II subunit beta [K03115]
* TRAF2 (123645603): TNF receptor-associated factor 2 isoform X1 [K03173; EC 2.3.2.27]
* EIF2S1 (123647696): eukaryotic translation initiation factor 2 subunit 1 [K03237]
* ATF4 (123640339): cyclic AMP-dependent transcription factor ATF-4 [K04374]
* MAPK9 (123621799): mitogen-activated protein kinase 9 isoform X1 [K04440; EC 2.7.11.24]
* MAPK10 (123627295): mitogen-activated protein kinase 10 isoform X1 [K04440; EC 2.7.11.24]
* MAPK8 (123650465): mitogen-activated protein kinase 8 isoform X1 [K04440; EC 2.7.11.24]
* JUN (123635592): transcription factor AP-1 [K04448]
* TP53 (123650900): cellular tumor antigen p53 [K04451]
* SIAH1 (123625363): E3 ubiquitin-protein ligase SIAH1 isoform X1 [K04506; EC 2.3.2.27]
* PRKN (123633441): E3 ubiquitin-protein ligase parkin [K04556; EC 2.3.2.31]
* BCL2L1 (123622846): bcl-2-like protein 1 [K04570]
* SMURF2 (123620537): E3 ubiquitin-protein ligase SMURF2 isoform X1 [K04678; EC 2.3.2.26]
* SMURF1 (123631568): E3 ubiquitin-protein ligase SMURF1 isoform X1 [K04678; EC 2.3.2.26]
* SP1 (123639764): transcription factor Sp1 isoform X1 [K04684]
* RELA (123641353): transcription factor p65 isoform X1 [K04735]
* TBK1 (123639558): serine/threonine-protein kinase TBK1 isoform X1 [K05410; EC 2.7.11.10]
* PINK1 (123635888): serine/threonine-protein kinase PINK1, mitochondrial [K05688; EC 2.7.11.1]
* SRC (123622361): proto-oncogene tyrosine-protein kinase Src [K05704; EC 2.7.10.2]
* MFN2 (123634464): mitofusin-2 [K06030; EC 3.6.5.-]
* SAMM50 (123639235): sorting and assembly machinery component 50 homolog isoform X1 [K07277]
* KRAS (123639921): GTPase KRas [K07827]
* NRAS (123635081): GTPase NRas [K07828]
* RRAS (123623815): ras-related protein R-Ras [K07829]
* RRAS2 (123642472): ras-related protein R-Ras2 [K07830]
* MRAS (123629770): ras-related protein M-Ras isoform X1 [K07831]
* RHOT1 (123620313): mitochondrial Rho GTPase 1 [K07870; EC 3.6.5.-]
* RHOT2 (123631412): mitochondrial Rho GTPase 2 [K07871; EC 3.6.5.-]
* RAB5A (123628394): ras-related protein Rab-5A isoform X1 [K07887]
* RAB5B (123639672): ras-related protein Rab-5B [K07888]
* RAB5C (123620954): ras-related protein Rab-5C [K07889]
* RAB7A (123625652): LOW QUALITY PROTEIN: ras-related protein Rab-7a [K07897; EC 3.6.5.2]
* RAB7B (123627121): ras-related protein Rab-7b [K07898]
* HIF1A (123648307): hypoxia-inducible factor 1-alpha isoform X1 [K08268]
* BECN1 (123620977): beclin-1 [K08334]
* GABARAPL2 (123625419): gamma-aminobutyric acid receptor-associated protein-like 2 [K08341]
* GABARAPL1 (123640016): gamma-aminobutyric acid receptor-associated protein-like 1 [K08341]
* GABARAP (123650859): gamma-aminobutyric acid receptor-associated protein [K08341]
* UBB (123621075): polyubiquitin-B [K08770]
* UBC (123626142): polyubiquitin-C [K08770]
* EIF2AK3 (123637156): eukaryotic translation initiation factor 2-alpha kinase 3 isoform X1 [K08860; EC 2.7.11.1]
* TFE3 (123628577): transcription factor E3 [K09105]
* FOXO3 (123633137): forkhead box protein O3 [K09408]
* MITF (123623010): microphthalmia-associated transcription factor isoform X1 [K09455]
* FKBP8 (123638683): peptidyl-prolyl cis-trans isomerase FKBP8 isoform X1 [K09574; EC 5.2.1.8]
* MAP1LC3A (123622419): microtubule-associated proteins 1A/1B light chain 3A [K10435]
* MAP1LC3B (123625343): microtubule-associated proteins 1A/1B light chain 3B [K10435]
* MAP1LC3C (123627462): microtubule-associated proteins 1A/1B light chain 3C [K10435]
* HUWE1 (123628020): E3 ubiquitin-protein ligase HUWE1 isoform X1 [K10592; EC 2.3.2.26]
* AMFR (123625312): E3 ubiquitin-protein ligase AMFR [K10636; EC 2.3.2.36]
* MARCHF5 (123649650): E3 ubiquitin-protein ligase MARCHF5 [K10660; EC 2.3.2.27]
* TOMM40 (123623979): mitochondrial import receptor subunit TOM40 homolog [K11518]
* TOMM40L (123635223): mitochondrial import receptor subunit TOM40B isoform X1 [K11518]
* USP8 (123622593): ubiquitin carboxyl-terminal hydrolase 8 isoform X1 [K11839; EC 3.4.19.12]
* USP30 (123625900): ubiquitin carboxyl-terminal hydrolase 30 isoform X1 [K11851; EC 3.4.19.12]
* ARIH1 (123623984): E3 ubiquitin-protein ligase ARIH1 [K11968; EC 2.3.2.31]
* NLRX1 (123641480): NLR family member X1 [K12653]
* VCP (123646178): transitional endoplasmic reticulum ATPase [K13525]
* SQSTM1 (123621805): sequestosome-1 [K14381]
* BNIP3 (123650003): BCL2/adenovirus E1B 19 kDa protein-interacting protein 3 [K15464]
* BNIP3L (123626640): BCL2/adenovirus E1B 19 kDa protein-interacting protein 3-like isoform X1 [K15465]
* BCL2L13 (123640176): Bcl-2-like protein 13 [K15485]
* TFEB (123631859): transcription factor EB [K15590]
* PGAM5 (123625603): serine\/threonine-protein phosphatase PGAM5, mitochondrial isoform X1 [K15637; EC 3.1.3.16]
* MUL1 (123635893): mitochondrial ubiquitin ligase activator of NFKB 1 [K15688; EC 2.3.2.27]
* OPA1 (123630398): dynamin-like 120 kDa protein, mitochondrial isoform X1 [K17079; EC 3.6.5.5]
* PHB2 (123640087): prohibitin-2 [K17081]
* E2F1 (123622430): transcription factor E2F1 isoform X1 [K17454]
* TOMM70 (123630604): mitochondrial import receptor subunit TOM70 [K17768]
* 123623281: mitochondrial import receptor subunit TOM20 homolog [K17770]
* TOMM20 (123627465): mitochondrial import receptor subunit TOM20 homolog [K17770]
* TOMM20L (123648592): TOMM20-like protein 1 [K17770]
* TOMM7 (123647242): mitochondrial import receptor subunit TOM7 homolog [K17771]
* MTX1 (123634065): metaxin [K17776]
* MTX2 (123643317): metaxin [K17776]
* MTX3 (123648361): metaxin [K17776]
* ATG9A (123643978): autophagy-related protein 9A isoform X1 [K17907]
* ATG9B (123647519): autophagy-related protein 9B [K17907]
* FIS1 (123631663): mitochondrial fission 1 protein [K17969]
* AMBRA1 (123642652): activating molecule in BECN1-regulated autophagy protein 1 isoform X1 [K17985]
* NBR1 (123620996): next to BRCA1 gene 1 protein isoform X1 [K17987]
* TBC1D17 (123623798): TBC1 domain family member 17 isoform X1 [K19945]
* OPTN (123625208): optineurin isoform X1 [K19946]
* RABGEF1 (123632651): rab5 GDP/GTP exchange factor isoform X1 [K20131]
* TBC1D15 (123639508): TBC1 domain family member 15 isoform X1 [K20168]
* MON1A (123623255): vacuolar fusion protein MON1 homolog A isoform X1 [K20195]
* MON1B (123624959): vacuolar fusion protein MON1 homolog B [K20195]
* USP15 (123639574): ubiquitin carboxyl-terminal hydrolase 15 isoform X1 [K21343; EC 3.4.19.12]
* TAX1BP1 (123647391): tax1-binding protein 1 isoform X1 [K21347]
* CALCOCO2 (123620755): calcium-binding and coiled-coil domain-containing protein 2 [K21348]
* MFN1 (123630283): mitofusin-1 [K21356; EC 3.6.5.-]
* ULK1 (123625959): LOW QUALITY PROTEIN: serine/threonine-protein kinase ULK1 [K21357; EC 2.7.11.1]
* CITED2 (123633322): Cbp/p300-interacting transactivator 2 [K21361]
* CCZ1 (123631556): vacuolar fusion protein CCZ1 homolog isoform X1 [K27045]
